N-acetylmuramate degradation in Streptomyces triticagri

Class: Amino-sugar metabolism. Proteins placed by automatic annotation (unreviewed entries).

Member: N-acetylmuramic acid 6-phosphate etherase (EC 4.2.1.126). Genes: murQ (DY218_09790, A0A372M7K5)
  N-acetyl-D-muramate 6-phosphate + H2O = N-acetyl-D-glucosamine 6-phosphate + (R)-lactate [RHEA:26410]
